Isopentenyl diphosphate biosynthesis via mevalonate pathway in Nocardia brasiliensis ATCC 700358

Class: Isoprenoid biosynthesis. Proteins placed by automatic annotation (unreviewed entries).

Other members. Genes: O3I_007930 (K0ER76), O3I_007940 (K0EVF0), O3I_033245 (K0EXI4), O3I_023295 (K0EZT6), O3I_033235 (K0FAV8)
